One subsystem of EMBL GEMs Lewinella agarilytica DSM 24740, a genome-scale metabolic model of Lewinella agarilytica DSM 24740: 3 reactions and 2 genes.
The model file names no subsystems; reactions are grouped by the subsystem or pathway that their identifiers have in BiGG, VMH, KEGG or MetaCyc, so a group may be only a fragment of its pathway.

1. L-2,3,4,5-tetrahydrodipicolinate N2-acetyltransferase, EC 2.3.1.89
   Acetyl-CoA + H2O + 2,3,4,5-Tetrahydrodipicolinate => Coenzyme A + N-Acetyl-L-2-amino-6-oxopimelate  (cytosol)
   Genes: WP_090170046.1

2. E N-acetyl-L,L-diaminopimelate aminotransferase, EC 2.6.1.-
   L-Glutamate + N-Acetyl-L-2-amino-6-oxopimelate <=> 2-Oxoglutarate + N6-Acetyl-LL-2,6-diaminoheptanedioate  (cytosol)
   Genes: WP_090173539.1

3. N-acetyl-L,L-diaminopimelate deacetylase, EC 3.5.1.47
   H2O + N6-Acetyl-LL-2,6-diaminoheptanedioate <=> LL-2,6-Diaminoheptanedioate + Acetate  (cytosol)

Subsystem: Lysine biosynthesis